EMBL GEMs Thiothrix caldifontis DSM 21228: Transport, extracellular
Organism: Thiothrix caldifontis DSM 21228
17 reactions and 15 genes.
The model file names no subsystems; reactions are grouped by the subsystem or pathway that their identifiers have in BiGG, VMH, KEGG or MetaCyc, so a group may be only a fragment of its pathway.

1. Acetaldehyde reversible transport (ACALDt)
   Acetaldehyde [extracellular space] <-> Acetaldehyde [cytosol]
   Genes: none (spontaneous)

2. L alanine reversible transport via proton symport (ALAt2r)
   L-Alanine [extracellular space] + H+ [extracellular space] <-> L-Alanine [cytosol] + H+ [cytosol]
   Genes: WP_093066839.1

3. Alanine-Sodium symporter (ALAt4)
   L-Alanine [extracellular space] + Sodium [extracellular space] -> L-Alanine [cytosol] + Sodium [cytosol]
   Genes: WP_093066839.1

4. Benzoate transport (diffusion) (BZt)
   Benzoate [extracellular space] <-> Benzoate [cytosol]
   Genes: none (spontaneous)

5. CO2 transporter via diffusion (CO2t)
   CO2 [extracellular space] <-> CO2 [cytosol]
   Genes: none (spontaneous)

6. D lactate transport via proton symport (D_LACt2)
   H+ [extracellular space] + D-Lactate [extracellular space] <-> H+ [cytosol] + D-Lactate [cytosol]
   Genes: WP_093066398.1

7. Glycine reversible transport via proton symport (GLYt2r)
   Glycine [extracellular space] + H+ [extracellular space] <-> Glycine [cytosol] + H+ [cytosol]
   Genes: WP_093066839.1

8. H2O transport via diffusion (H2Ot)
   H2O [extracellular space] <-> H2O [cytosol]
   Genes: none (spontaneous)

9. H2St
   Hydrogen sulfide [extracellular space] <-> Hydrogen sulfide [cytosol]
   Genes: none (spontaneous)

10. Potassium reversible transport  via proton symport (Kt2r)
   H+ [extracellular space] + Potassium [extracellular space] -> H+ [cytosol] + Potassium [cytosol]
   Genes: WP_093066833.1 or WP_093069902.1 or (WP_093070653.1 and WP_093070655.1)

11. Sodium proton antiporter  HNA is 11 (NAt3_1)
   Sodium [cytosol] + H+ [extracellular space] -> H+ [cytosol] + Sodium [extracellular space]
   Genes: WP_093068722.1 or WP_093068724.1 or WP_093068727.1 or WP_093068728.1 or WP_093070239.1 or WP_093070246.1 or WP_093070247.1

12. Ammonia reversible transport (NH4t)
   Ammonium [extracellular space] <-> Ammonium [cytosol]
   Genes: WP_093065059.1 (can also be spontaneous)

13. O2 transport  diffusion (O2t)
   O2 [extracellular space] <-> O2 [cytosol]
   Genes: none (spontaneous)

14. Phosphate reversible transport via symport (PIt2r)
   H+ [extracellular space] + Phosphate [extracellular space] <-> H+ [cytosol] + Phosphate [cytosol]
   Genes: WP_093070571.1

15. Putrescine/ornithine antiporter (PTRCORNt7)
   Ornithine [cytosol] + Putrescine [extracellular space] <-> Putrescine [cytosol] + Ornithine [extracellular space]

16. Spermidine transport out via proton antiport (SPMDt3)
   Spermidine [cytosol] + H+ [extracellular space] -> H+ [cytosol] + Spermidine [extracellular space]

17. Xanthosine transport in via proton symport (XTSNt2)
   H+ [extracellular space] + Xanthosine [extracellular space] <-> H+ [cytosol] + Xanthosine [cytosol]